MapMan bin: Cytoskeleton organisation > plastid movement > WEB1-PMI2 actin filament reorganisation complex > component PMI2
Species: Lolium perenne
Database: MapMan bin assignment (PLAZA 5.0)
Identifier: 20.5.7.2
Parent bin: Cytoskeleton organisation > plastid movement > WEB1-PMI2 actin filament reorganisation complex

Genes assigned to this bin (1):
- V3.Lp_chr3_0G15118
